One subsystem of AGORA2 Eggerthella lenta Valencia, a genome-scale metabolic model of Eggerthella lenta Valencia, version 2.01: 48 reactions and 44 genes.

1. Adenylate Kinase, EC 2.7.4.3
   AMP + ATP ⇌ 2 ADP  (cytosol)
   Genes: Eggerthella_lenta_Valencia.CDS.422 or Eggerthella_lenta_Valencia.CDS.422_CDS
   Rhea 12976; KEGG R00127; MetaNetX MNXR95450

2. adenylate kinase (Inorganic triphosphate), EC 2.7.4.3
   AMP + triphosphate(5-) ⇌ ADP + Diphosphate  (cytosol)
   Genes: Eggerthella_lenta_Valencia.CDS.422_CDS or Eggerthella_lenta_Valencia.CDS.422
   MetaNetX MNXR480

3. Adenylosuccinate Synthase, EC 6.3.4.4
   L-aspartate + GTP + IMP → N6-(1,2-Dicarboxyethyl)-AMP + GDP + 2 H+ + phosphate  (cytosol)
   Genes: Eggerthella_lenta_Valencia.CDS.1702_CDS or Eggerthella_lenta_Valencia.CDS.1702
   Rhea 15756; KEGG R01135; MetaNetX MNXR95495

4. 3, 5-Bisphosphate Nucleotidase, EC 3.1.3.7, 3.1.3.97
   H2O + adenosine 3,5-bismonophosphate(4-) → AMP + phosphate  (cytosol)
   Rhea 10043; KEGG R00188; MetaNetX MNXR96321

5. Cytidylate Kinase (CMP), EC 2.7.4.14, 2.7.4.25
   ATP + CMP ⇌ ADP + CDP  (cytosol)
   Genes: Eggerthella_lenta_Valencia.CDS.172 or Eggerthella_lenta_Valencia.CDS.1113_CDS or Eggerthella_lenta_Valencia.CDS.1113 or Eggerthella_lenta_Valencia.CDS.172_CDS
   Rhea 11603; KEGG R00512; MetaNetX MNXR97047

6. Nucleoside-Diphosphate Kinase (ATP:CDP), EC 2.7.4.6
   ATP + CDP ⇌ ADP + CTP  (cytosol)
   Genes: Eggerthella_lenta_Valencia.CDS.80_CDS or Eggerthella_lenta_Valencia.CDS.80
   Rhea 25240; KEGG R00570; MetaNetX MNXR101936

7. dCTP deaminase, EC 3.5.4.13
   CTP + H2O + H+ → Ammonium + UTP  (cytosol)
   Genes: Eggerthella_lenta_Valencia.CDS.77_CDS or Eggerthella_lenta_Valencia.CDS.77
   MetaNetX MNXR82167

8. CTP Synthase (NH3), EC 6.3.4.2
   ATP + Ammonium + UTP → ADP + CTP + 2 H+ + phosphate  (cytosol)
   Genes: Eggerthella_lenta_Valencia.CDS.1897 or Eggerthella_lenta_Valencia.CDS.1897_CDS
   Rhea 16600; KEGG R00571; MetaNetX MNXR96944

9. ribonucleoside-triphosphate reductase (CTP), EC 1.17.4.2
   CTP + Reduced thioredoxin → dCTP + H2O + Oxidized thioredoxin  (cytosol)
   Genes: Eggerthella_lenta_Valencia.CDS.921 or Eggerthella_lenta_Valencia.CDS.2206 or Eggerthella_lenta_Valencia.CDS.675_CDS or Eggerthella_lenta_Valencia.CDS.2206_CDS or Eggerthella_lenta_Valencia.CDS.921_CDS or Eggerthella_lenta_Valencia.CDS.675
   KEGG R02022; MetaNetX MNXR104076

10. dCTP deaminase, EC 3.5.4.13
   dCTP + H2O + H+ → dUTP + Ammonium  (cytosol)
   Genes: Eggerthella_lenta_Valencia.CDS.77_CDS or Eggerthella_lenta_Valencia.CDS.77
   Rhea 22683; KEGG R02325; MetaNetX MNXR97201

11. Nucleoside-Diphosphate Kinase (ATP:dUDP), EC 2.7.4.6
   ATP + dUDP ⇌ ADP + dUTP  (cytosol)
   Genes: Eggerthella_lenta_Valencia.CDS.80_CDS or Eggerthella_lenta_Valencia.CDS.80
   Rhea 28585; KEGG R02331; MetaNetX MNXR101938

12. Nucleoside-Diphosphate Kinase (ATP:dCDP), EC 2.7.4.6
   ATP + dCDP ⇌ ADP + dCTP  (cytosol)
   Genes: Eggerthella_lenta_Valencia.CDS.80_CDS or Eggerthella_lenta_Valencia.CDS.80
   Rhea 27681; KEGG R02326; MetaNetX MNXR101939

13. Nucleoside-Diphosphate Kinase (ATP:UDP), EC 2.7.4.6
   ATP + UDP ⇌ ADP + UTP  (cytosol)
   Genes: Eggerthella_lenta_Valencia.CDS.80 or Eggerthella_lenta_Valencia.CDS.80_CDS
   Rhea 25101; KEGG R00156; MetaNetX MNXR101935

14. ribonucleoside-triphosphate reductase (UTP), EC 1.17.4.2
   Reduced thioredoxin + UTP → dUTP + H2O + Oxidized thioredoxin  (cytosol)
   Genes: Eggerthella_lenta_Valencia.CDS.921 or Eggerthella_lenta_Valencia.CDS.675_CDS or Eggerthella_lenta_Valencia.CDS.2206 or Eggerthella_lenta_Valencia.CDS.2206_CDS or Eggerthella_lenta_Valencia.CDS.921_CDS or Eggerthella_lenta_Valencia.CDS.675
   KEGG R02023; MetaNetX MNXR104079

15. Ribonucleoside-Diphosphate Reductase (CDP), EC 1.17.4.1
   CDP + Reduced thioredoxin → dCDP + H2O + Oxidized thioredoxin  (cytosol)
   Genes: (Eggerthella_lenta_Valencia.CDS.2295_CDS or Eggerthella_lenta_Valencia.CDS.2295) or (Eggerthella_lenta_Valencia.CDS.2293 or Eggerthella_lenta_Valencia.CDS.2293_CDS)
   KEGG R02024; MetaNetX MNXR104064

16. Cytidylate Kinase (dCMP), EC 2.7.4.13, 2.7.4.14, 2.7.4.25
   ATP + dCMP ⇌ ADP + dCDP  (cytosol)
   Genes: Eggerthella_lenta_Valencia.CDS.172 or Eggerthella_lenta_Valencia.CDS.1113_CDS or Eggerthella_lenta_Valencia.CDS.1113 or Eggerthella_lenta_Valencia.CDS.172_CDS
   Rhea 25097; KEGG R01665; MetaNetX MNXR97053

17. Deoxyguanylate Kinase (dGMP:ATP), EC 2.7.4.12, 2.7.4.13, 2.7.4.8
   ATP + dGMP ⇌ ADP + dGDP  (cytosol)
   Genes: (Eggerthella_lenta_Valencia.CDS.1832 or Eggerthella_lenta_Valencia.CDS.1832_CDS) or (Eggerthella_lenta_Valencia.CDS.1832 or Eggerthella_lenta_Valencia.CDS.1832_CDS)
   Rhea 12700; KEGG R02090; MetaNetX MNXR97320

18. Nucleoside-Diphosphate Kinase (ATP:dGDP), EC 2.7.4.6
   ATP + dGDP ⇌ ADP + dGTP  (cytosol)
   Genes: Eggerthella_lenta_Valencia.CDS.80_CDS or Eggerthella_lenta_Valencia.CDS.80
   Rhea 27693; KEGG R01857; MetaNetX MNXR96118

19. Deoxyuridine Phosphorylase, EC 2.4.2.1, 2.4.2.2, 2.4.2.3, 2.4.2.4
   Deoxyuridine + phosphate ⇌ 2-Deoxy-D-ribose 1-phosphate + uracil  (cytosol)
   Genes: Eggerthella_lenta_Valencia.CDS.2810 or Eggerthella_lenta_Valencia.CDS.2810_CDS
   Rhea 22827; KEGG R02484; MetaNetX MNXR97818

20. IMP Dehydrogenase, EC 1.1.1.205
   H2O + IMP + NAD+ → H+ + NADH + Xanthosine 5-phosphate  (cytosol)
   Genes: Eggerthella_lenta_Valencia.CDS.1291_CDS or Eggerthella_lenta_Valencia.CDS.1291
   Rhea 11711; KEGG R01130; MetaNetX MNXR100830

21. GMP Synthase, EC 6.3.5.2
   ATP + L-glutamine + H2O + Xanthosine 5-phosphate → AMP + L-glutamate + GMP + 2 H+ + Diphosphate  (cytosol)
   Genes: Eggerthella_lenta_Valencia.CDS.813 or Eggerthella_lenta_Valencia.CDS.813_CDS or Eggerthella_lenta_Valencia.CDS.3119_CDS or Eggerthella_lenta_Valencia.CDS.1984_CDS or Eggerthella_lenta_Valencia.CDS.3119 or Eggerthella_lenta_Valencia.CDS.1984
   Rhea 11683; KEGG R01231; MetaNetX MNXR100384

22. Guanylate Kinase (GMP:ATP), EC 2.7.4.8
   ATP + GMP ⇌ ADP + GDP  (cytosol)
   Genes: (Eggerthella_lenta_Valencia.CDS.1832 or Eggerthella_lenta_Valencia.CDS.1832_CDS) or (Eggerthella_lenta_Valencia.CDS.1832_CDS or Eggerthella_lenta_Valencia.CDS.1832)
   Rhea 20783; KEGG R00332; MetaNetX MNXR100144

23. guanylate kinase (GMPdATP), EC 2.7.4.8
   dATP + GMP ⇌ dADP + GDP  (cytosol)
   Genes: Eggerthella_lenta_Valencia.CDS.1832_CDS or Eggerthella_lenta_Valencia.CDS.1832
   MetaNetX MNXR69139

24. Nucleoside-Diphosphate Kinase (ATP:dADP), EC 2.7.4.6
   ATP + dADP ⇌ ADP + dATP  (cytosol)
   Genes: Eggerthella_lenta_Valencia.CDS.80 or Eggerthella_lenta_Valencia.CDS.80_CDS
   Rhea 27677; KEGG R01137; MetaNetX MNXR101940

25. ATP:AMP Phosphotransferase Ec:2.7.4.11
   ATP + dAMP(2-) ⇌ ADP + dADP  (cytosol)
   Genes: Eggerthella_lenta_Valencia.CDS.422 or Eggerthella_lenta_Valencia.CDS.422_CDS
   MetaNetX MNXR68634

26. 5-Nucleotidase (GMP), EC 3.1.3.5
   GMP + H2O → Guanosine + phosphate  (cytosol)
   Genes: Eggerthella_lenta_Valencia.CDS.1925 or Eggerthella_lenta_Valencia.CDS.1925_CDS
   Rhea 27717; KEGG R01227; MetaNetX MNXR100381

27. Guanosine Aminohydrolase, EC 3.5.4.15
   Guanosine + H2O + H+ ⇌ Ammonium + xanthosine  (cytosol)
   Genes: Eggerthella_lenta_Valencia.CDS.1675_CDS or Eggerthella_lenta_Valencia.CDS.1675
   KEGG R02145; MetaNetX MNXR105466

28. Purine-Nucleoside Phosphorylase (Xanthosine), EC 2.4.2.-, 2.4.2.1
   phosphate + xanthosine ⇌ alpha-D-Ribose 1-phosphate + Xanthine  (cytosol)
   Genes: Eggerthella_lenta_Valencia.CDS.2810_CDS or Eggerthella_lenta_Valencia.CDS.2810
   Rhea 27641; KEGG R02297; MetaNetX MNXR103349

29. Purine-Nucleoside Phosphorylase (Adenosine), EC 2.4.2.1
   Adenosine + phosphate ⇌ Adenine + alpha-D-Ribose 1-phosphate  (cytosol)
   Genes: Eggerthella_lenta_Valencia.CDS.2810 or Eggerthella_lenta_Valencia.CDS.2810_CDS
   Rhea 27645; KEGG R01561; MetaNetX MNXR103343

30. 5-Nucleotidase (XMP), EC 3.1.3.5
   H2O + Xanthosine 5-phosphate → phosphate + xanthosine  (cytosol)
   Genes: Eggerthella_lenta_Valencia.CDS.1925 or Eggerthella_lenta_Valencia.CDS.1925_CDS
   Rhea 28533; KEGG R02719; MetaNetX MNXR102029

31. Nucleoside-Diphosphate Kinase (ATP:GDP), EC 2.7.4.6
   ATP + GDP ⇌ ADP + GTP  (cytosol)
   Genes: Eggerthella_lenta_Valencia.CDS.80_CDS or Eggerthella_lenta_Valencia.CDS.80
   Rhea 27689; KEGG R00330; MetaNetX MNXR96119

32. ATP:nucleoside-phosphate phosphotransferase
   ATP + Nucleoside phosphate ⇌ ADP + Nucleoside diphosphate  (cytosol)
   Genes: Eggerthella_lenta_Valencia.CDS.1832 or Eggerthella_lenta_Valencia.CDS.1832_CDS

33. 5-Nucleotidase (dAMP), EC 3.1.3.5, 3.1.3.89
   dAMP(2-) + H2O → 2-deoxyadenosine + phosphate  (cytosol)
   Genes: Eggerthella_lenta_Valencia.CDS.1925 or Eggerthella_lenta_Valencia.CDS.1925_CDS
   Rhea 29374; KEGG R02088; MetaNetX MNXR102036

34. 5-Nucleotidase (AMP), EC 3.1.3.5
   AMP + H2O → Adenosine + phosphate  (cytosol)
   Genes: Eggerthella_lenta_Valencia.CDS.1925 or Eggerthella_lenta_Valencia.CDS.1925_CDS
   Rhea 29378; KEGG R00183; MetaNetX MNXR102037

35. Adenosine Kinase, EC 2.7.1.20, 2.7.1.74
   Adenosine + ATP → ADP + AMP + H+  (cytosol)
   Genes: Eggerthella_lenta_Valencia.CDS.2598_CDS or Eggerthella_lenta_Valencia.CDS.2598
   Rhea 20827; KEGG R00185; MetaNetX MNXR95456

36. 5-Nucleotidase (dGMP), EC 3.1.3.5, 3.1.3.89
   dGMP + H2O → Deoxyguanosine + phosphate  (cytosol)
   Genes: Eggerthella_lenta_Valencia.CDS.1925 or Eggerthella_lenta_Valencia.CDS.1925_CDS
   Rhea 29382; KEGG R01968; MetaNetX MNXR102038

37. Ribonucleoside-Diphosphate Reductase (ADP), EC 1.17.4.1
   ADP + Reduced thioredoxin → dADP + H2O + Oxidized thioredoxin  (cytosol)
   Genes: (Eggerthella_lenta_Valencia.CDS.2295 or Eggerthella_lenta_Valencia.CDS.2295_CDS) or (Eggerthella_lenta_Valencia.CDS.2293_CDS or Eggerthella_lenta_Valencia.CDS.2293)
   KEGG R02017; MetaNetX MNXR104060

38. Ribonucleoside-Diphosphate Reductase (GDP), EC 1.17.4.1
   GDP + Reduced thioredoxin → dGDP + H2O + Oxidized thioredoxin  (cytosol)
   Genes: (Eggerthella_lenta_Valencia.CDS.2295_CDS or Eggerthella_lenta_Valencia.CDS.2295) or (Eggerthella_lenta_Valencia.CDS.2293 or Eggerthella_lenta_Valencia.CDS.2293_CDS)
   KEGG R02019; MetaNetX MNXR104062

39. Ribonucleoside-Diphosphate Reductase (UDP), EC 1.17.4.1
   Reduced thioredoxin + UDP → dUDP + H2O + Oxidized thioredoxin  (cytosol)
   Genes: (Eggerthella_lenta_Valencia.CDS.2295 or Eggerthella_lenta_Valencia.CDS.2295_CDS) or (Eggerthella_lenta_Valencia.CDS.2293_CDS or Eggerthella_lenta_Valencia.CDS.2293)
   KEGG R02018; MetaNetX MNXR104066

40. ATP:dUMP Phosphotransferase, EC 3.2.1.18
   ATP + dUMP ⇌ ADP + dUDP  (cytosol)
   Genes: Eggerthella_lenta_Valencia.CDS.1832_CDS or Eggerthella_lenta_Valencia.CDS.1832
   MetaNetX MNXR70065

41. ribonucleoside-triphosphate reductase (ATP), EC 1.17.4.2
   ATP + Reduced thioredoxin → dATP + H2O + Oxidized thioredoxin  (cytosol)
   Genes: Eggerthella_lenta_Valencia.CDS.675 or Eggerthella_lenta_Valencia.CDS.921_CDS or Eggerthella_lenta_Valencia.CDS.2206_CDS or Eggerthella_lenta_Valencia.CDS.675_CDS or Eggerthella_lenta_Valencia.CDS.2206 or Eggerthella_lenta_Valencia.CDS.921
   KEGG R02014; MetaNetX MNXR104070

42. ribonucleoside-triphosphate reductase (GTP), EC 1.17.4.2
   GTP + Reduced thioredoxin → dGTP + H2O + Oxidized thioredoxin  (cytosol)
   Genes: Eggerthella_lenta_Valencia.CDS.921_CDS or Eggerthella_lenta_Valencia.CDS.675 or Eggerthella_lenta_Valencia.CDS.2206_CDS or Eggerthella_lenta_Valencia.CDS.675_CDS or Eggerthella_lenta_Valencia.CDS.2206 or Eggerthella_lenta_Valencia.CDS.921
   KEGG R02020; MetaNetX MNXR104073

43. thymidylate synthase  (Flavin-dependent, NAD), EC 2.1.1.148
   dUMP + FADH2 + 5,10-Methylenetetrahydrofolate → dTMP + FAD + 5,6,7,8-Tetrahydrofolate  (cytosol)
   MetaNetX MNXR91762

44. DTMP Kinase, EC 2.7.4.12, 2.7.4.13, 2.7.4.9
   ATP + dTMP → ADP + dTDP  (cytosol)
   Genes: Eggerthella_lenta_Valencia.CDS.1614_CDS or Eggerthella_lenta_Valencia.CDS.1614
   Rhea 13520; KEGG R02094; MetaNetX MNXR97804

45. Nucleoside-Diphosphate Kinase (ATP:dTDP), EC 2.7.4.6
   ATP + dTDP ⇌ ADP + dTTP  (cytosol)
   Genes: Eggerthella_lenta_Valencia.CDS.80_CDS or Eggerthella_lenta_Valencia.CDS.80
   Rhea 27685; KEGG R02093; MetaNetX MNXR101937

46. UMP Kinase, EC 2.7.4.14, 2.7.4.22, 2.7.4.4
   ATP + UMP ⇌ ADP + UDP  (cytosol)
   Genes: (Eggerthella_lenta_Valencia.CDS.422_CDS or Eggerthella_lenta_Valencia.CDS.422) or (Eggerthella_lenta_Valencia.CDS.1832_CDS or Eggerthella_lenta_Valencia.CDS.1832)
   KEGG R00158; MetaNetX MNXR105118

47. ITPcytidine 5-phosphotransferase, EC 2.7.4.14
   Cytidine + ITP(3-) → CMP + H+ + IDP(3-)  (cytosol)
   Genes: Eggerthella_lenta_Valencia.CDS.1113_CDS or Eggerthella_lenta_Valencia.CDS.172 or Eggerthella_lenta_Valencia.CDS.1113 or Eggerthella_lenta_Valencia.CDS.172_CDS
   MetaNetX MNXR73711

48. Nucleoside-Diphosphate Kinase (ATP:IDP), EC 2.7.4.6
   ATP + IDP(3-) ⇌ ADP + ITP(3-)  (cytosol)
   Genes: Eggerthella_lenta_Valencia.CDS.80 or Eggerthella_lenta_Valencia.CDS.80_CDS
   Rhea 30350; KEGG R00722; MetaNetX MNXR101941

Subsystem: Nucleotide interconversion